Arginine and proline metabolism - Formica exsecta (narrow-headed ant)
KEGG pathway fex00330
Organism: Formica exsecta (narrow-headed ant) (Eukaryotes > Animals > Insects > Hymenoptera)
Derived from the reference map by orthology, which does not show that the pathway is active here.
Class: Metabolism > Amino acid metabolism

## Proline metabolism (module M00972, complete in this genome)
1. L-Ornithine <=> L-Glutamate 5-semialdehyde. L-Ornithine + 2-Oxoglutarate <=> L-Glutamate 5-semialdehyde + L-Glutamate (R00667, EC 2.6.1.13). Catalysed by ornithine--oxo-acid transaminase: 115233140, 115233141.
2. L-Glutamate 5-semialdehyde <=> (S)-1-Pyrroline-5-carboxylate. L-Glutamate 5-semialdehyde <=> (S)-1-Pyrroline-5-carboxylate + H2O (R03314). Non-enzymatic.
3. (S)-1-Pyrroline-5-carboxylate <=> L-Proline. L-Proline + NAD+ <=> (S)-1-Pyrroline-5-carboxylate + NADH + H+ (R01248, EC 1.5.1.2). Catalysed by pyrroline-5-carboxylate reductase: P5cr-2 (115234910), P5cr (115236265). Alternatively: L-Proline + NADP+ <=> (S)-1-Pyrroline-5-carboxylate + NADPH + H+ (R01251, EC 1.5.1.2). Catalysed by pyrroline-5-carboxylate reductase: P5cr-2, P5cr.
4. L-Proline => (S)-1-Pyrroline-5-carboxylate. L-Proline + Quinone <=> (S)-1-Pyrroline-5-carboxylate + Hydroquinone (R01253, EC 1.5.5.2). Catalysed by proline dehydrogenase: slgA (115237520).

## Proline biosynthesis, glutamate => proline (module M00015, complete in this genome)
1. L-Glutamate => L-Glutamyl 5-phosphate. ATP + L-Glutamate <=> ADP + L-Glutamyl 5-phosphate (R00239, EC 2.7.2.11). Catalysed by delta-1-pyrroline-5-carboxylate synthetase: P5CS (115242638).
2. L-Glutamyl 5-phosphate => L-Glutamate 5-semialdehyde. L-Glutamate 5-semialdehyde + Orthophosphate + NADP+ <=> L-Glutamyl 5-phosphate + NADPH + H+ (R03313, EC 1.2.1.41). Catalysed by delta-1-pyrroline-5-carboxylate synthetase: P5CS.
3. L-Glutamate 5-semialdehyde <=> (S)-1-Pyrroline-5-carboxylate. L-Glutamate 5-semialdehyde <=> (S)-1-Pyrroline-5-carboxylate + H2O (R03314). Non-enzymatic.
4. (S)-1-Pyrroline-5-carboxylate <=> L-Proline. Reaction R01251 (P5cr-2, P5cr), as in step 3 of module M00972.

## Polyamine biosynthesis, arginine => ornithine => putrescine (module M00134, complete in this genome)
1. L-Arginine => L-Ornithine. L-Arginine + H2O <=> L-Ornithine + Urea (R00551, EC 3.5.3.1). Catalysed by arginase: arg (115245650).
2. L-Ornithine => Putrescine. L-Ornithine <=> Putrescine + CO2 (R00670, EC 4.1.1.17). Catalysed by ornithine decarboxylase: 115237454, 115239352, 115242075, 115242076.

## Polyamine biosynthesis, arginine => agmatine => putrescine => spermidine (module M00133, partly present)
1. L-Arginine => Agmatine. Reaction R00566. No gene is listed for this step.
2. Agmatine => Putrescine. Reaction R01157. No gene is listed for this step.
3. New starting compound: S-Adenosyl-L-methionine => S-Adenosylmethioninamine. S-Adenosyl-L-methionine + H+ <=> S-Adenosylmethioninamine + CO2 (R00178, EC 4.1.1.50). Catalysed by S-adenosylmethionine decarboxylase: SamDC (115241430).
4. S-Adenosylmethioninamine + Putrescine => Spermidine. S-Adenosylmethioninamine + Putrescine <=> 5'-Methylthioadenosine + Spermidine (R01920, EC 2.5.1.16). Catalysed by spermidine synthase: SpdS (115233859).

## Further reactions
- N4-Acetylaminobutanal => 4-Acetamidobutanoate. N4-Acetylaminobutanal + NAD+ + H2O <=> 4-Acetamidobutanoate + NADH + H+ (R05050, EC 1.2.1.3). Catalysed by aldehyde dehydrogenase (NAD+): 115235576, Aldh (115241601); aldehyde dehydrogenase family 7 member A1: Aldh7A1 (115244619).
- L-Glutamate 5-semialdehyde => L-Glutamate. L-Glutamate 5-semialdehyde + NADP+ + H2O <=> L-Glutamate + NADPH + H+ (R13148, EC 1.2.1.88). Catalysed by 1-pyrroline-5-carboxylate dehydrogenase: P5CDh1 (115237217).
- L-Arginine => L-Arginine phosphate. ATP + L-Arginine <=> ADP + L-Arginine phosphate (R00554, EC 2.7.3.3). Catalysed by arginine kinase: Argk1 (115245533).
- L-Arginine => N(omega)-Hydroxyarginine. L-Arginine + Oxygen + NADPH + H+ <=> N(omega)-Hydroxyarginine + NADP+ + H2O (R00558, EC 1.14.13.39). Catalysed by nitric-oxide synthase, brain: Nos (115240251).
- N(omega)-Hydroxyarginine => Nitric oxide. NADPH + 2 N(omega)-Hydroxyarginine + 2 Oxygen + H+ <=> NADP+ + 2 Nitric oxide + 2 L-Citrulline + 2 H2O (R00111, EC 1.14.13.39). Catalysed by nitric-oxide synthase, brain: Nos.
- 4-Aminobutanoate => Homocarnosine. Homocarnosine + H2O <=> 4-Aminobutanoate + L-Histidine (R01992, EC 3.4.13.18). Catalysed by cytosolic nonspecific dipeptidase: Cndp2 (115239176).
- 4-Aminobutyraldehyde => 4-Aminobutanoate. 4-Aminobutyraldehyde + NADP+ + H2O <=> 4-Aminobutanoate + NADPH + H+ (R01986, EC 1.2.1.3). Catalysed by aldehyde dehydrogenase (NAD+): 115235576, Aldh; aldehyde dehydrogenase family 7 member A1: Aldh7A1.
- 4-Aminobutyraldehyde => 4-Aminobutanoate. 4-Aminobutyraldehyde + NAD+ + H2O <=> 4-Aminobutanoate + NADH + H+ (R02549, EC 1.2.1.3). Catalysed by aldehyde dehydrogenase (NAD+): 115235576, Aldh; aldehyde dehydrogenase family 7 member A1: Aldh7A1.
- Putrescine => N-Acetylputrescine. Acetyl-CoA + Putrescine <=> CoA + N-Acetylputrescine (R01154, EC 2.3.1.57). Catalysed by diamine N-acetyltransferase: 115234603.
- S-Adenosylmethioninamine + Spermidine => Spermine. S-Adenosylmethioninamine + Spermidine <=> 5'-Methylthioadenosine + Spermine (R02869, EC 2.5.1.22). Catalysed by spermine synthase: Sms (115236388).
- Spermine => Spermidine. Spermine + Oxygen + H2O <=> Spermidine + 3-Aminopropanal + Hydrogen peroxide (R09076, EC 1.5.3.16). Catalysed by spermine oxidase: 115234211, 115234925.
- L-Glutamate 5-semialdehyde => L-Glutamate. L-Glutamate 5-semialdehyde + NAD+ + H2O <=> L-Glutamate + NADH + H+ (R00245, EC 1.2.1.88). Catalysed by 1-pyrroline-5-carboxylate dehydrogenase: P5CDh1.
- (S)-1-Pyrroline-5-carboxylate => L-Glutamate. (S)-1-Pyrroline-5-carboxylate + NAD+ + 2 H2O <=> L-Glutamate + NADH + H+ (R00707, EC 1.2.1.88). Catalysed by 1-pyrroline-5-carboxylate dehydrogenase: P5CDh1.
- L-Proline => Hydroxyproline. L-Proline + 2-Oxoglutarate + Oxygen <=> Hydroxyproline + Succinate + CO2 (R01252, EC 1.14.11.2). Catalysed by prolyl 4-hydroxylase: PH4alphaEFB (115234897).
- L-1-Pyrroline-3-hydroxy-5-carboxylate => Hydroxyproline. Hydroxyproline + NAD+ <=> L-1-Pyrroline-3-hydroxy-5-carboxylate + NADH + H+ (R03291, EC 1.5.1.2). Catalysed by pyrroline-5-carboxylate reductase: P5cr-2, P5cr.
- L-1-Pyrroline-3-hydroxy-5-carboxylate => Hydroxyproline. Hydroxyproline + NADP+ <=> L-1-Pyrroline-3-hydroxy-5-carboxylate + NADPH + H+ (R03293, EC 1.5.1.2). Catalysed by pyrroline-5-carboxylate reductase: P5cr-2, P5cr.
- L-4-Hydroxyglutamate semialdehyde => L-erythro-4-Hydroxyglutamate. L-erythro-4-Hydroxyglutamate + NADH + H+ <=> L-4-Hydroxyglutamate semialdehyde + NAD+ + H2O (R05051, EC 1.2.1.88). Catalysed by 1-pyrroline-5-carboxylate dehydrogenase: P5CDh1.
- L-erythro-4-Hydroxyglutamate => (4R)-4-Hydroxy-2-oxoglutarate. L-erythro-4-Hydroxyglutamate + 2-Oxoglutarate <=> (4R)-4-Hydroxy-2-oxoglutarate + L-Glutamate (R05052, EC 2.6.1.1). Catalysed by aspartate aminotransferase, mitochondrial: Got2 (115232961).
- L-1-Pyrroline-3-hydroxy-5-carboxylate => L-erythro-4-Hydroxyglutamate. L-1-Pyrroline-3-hydroxy-5-carboxylate + NAD+ + 2 H2O <=> L-erythro-4-Hydroxyglutamate + NADH + H+ (R04444, EC 1.2.1.88). Catalysed by 1-pyrroline-5-carboxylate dehydrogenase: P5CDh1.
- L-1-Pyrroline-3-hydroxy-5-carboxylate => L-erythro-4-Hydroxyglutamate. L-1-Pyrroline-3-hydroxy-5-carboxylate + NADP+ + 2 H2O <=> L-erythro-4-Hydroxyglutamate + NADPH + H+ (R04445, EC 1.2.1.88). Catalysed by 1-pyrroline-5-carboxylate dehydrogenase: P5CDh1.
- D-Proline => 1-Pyrroline-2-carboxylate. D-Proline + Oxygen <=> 1-Pyrroline-2-carboxylate + Hydrogen peroxide (R02894, EC 1.4.3.3). Catalysed by D-amino-acid oxidase: Daao2 (115241365).

## Modules complete in this genome
- Polyamine biosynthesis, arginine => ornithine => putrescine (M00134)
- Proline biosynthesis, glutamate => proline (M00015)
- Proline degradation, proline => glutamate (M00970)
- Proline metabolism (M00972)
